Pathway: O-Antigen nucleotide sugar biosynthesis - Kocuria palustris
KEGG pathway kpl00541
Organism: Kocuria palustris (Prokaryotes > Bacteria > Actinomycetota > Kocuria)
Projected from a reference pathway through KEGG orthologs, so not all of it need apply to this organism.
Class: Metabolism > Glycan biosynthesis and metabolism

The O-antigen is a repetitive glycan polymer with a repeat unit of two to six sugar residues, and comprises the outermost and immunogenic domain of the lipopolysaccharide (map00540). Most of the sugar residues are derived from nucleotide sugars and the genes for their biosynthesis seem to be well conserved among Gram-negative bacterial species. They include UDP-sugars synthesized from Glc-1P via UDP-Glc or from GlcNAc-1P via UDP-GlcNAc, GDP-sugars synthesized from Fru-6P via GDP-Man, and dTDP-sugars and CDP-sugars synthesized from Glc-1P via dTDP-Glc and CDP-Glc, respectively. CMP-sugars are also synthesized from UDP-GlcNAc. The O-antigen nucleotide sugar biosynthesis genes often form gene clusters with glycosyltransferase genes and other processing genes such as for translocation and polymerization.

[UDP-ManNAcA biosynthesis, UDP-GlcNAc => UDP-ManNAcA (module M01014, complete in this genome)]
(1) UDP-N-acetyl-alpha-D-glucosamine <=> UDP-N-acetyl-D-mannosamine (R00420, EC 5.1.3.14). Catalysed by UDP-N-acetylglucosamine 2-epimerase (non-hydrolysing): KPaMU14_06685.
(2) UDP-N-acetyl-D-mannosamine => UDP-N-acetyl-D-mannosaminouronate. UDP-N-acetyl-D-mannosamine + 2 NAD+ + H2O <=> UDP-N-acetyl-D-mannosaminouronate + 2 NADH + 2 H+ (R03317, EC 1.1.1.336). Catalysed by UDP-N-acetyl-D-mannosaminuronic acid dehydrogenase: KPaMU14_06715.

[Further reactions]
UDP-glucose => UDP-glucuronate. UDP-glucose + H2O + 2 NAD+ <=> UDP-glucuronate + 2 NADH + 2 H+ (R00286, EC 1.1.1.22). Catalysed by UDPglucose 6-dehydrogenase: KPaMU14_04505.
D-Mannose 1-phosphate <=> GDP-mannose. GTP + D-Mannose 1-phosphate <=> Diphosphate + GDP-mannose (R00885, EC 2.7.7.13). Catalysed by mannose-1-phosphate guanylyltransferase: KPaMU14_02580.
D-Glucose 1-phosphate <=> UDP-glucose. UTP + D-Glucose 1-phosphate <=> Diphosphate + UDP-glucose (R00289, EC 2.7.7.9). Catalysed by UTP--glucose-1-phosphate uridylyltransferase: KPaMU14_09555.
N-Acetyl-alpha-D-glucosamine 1-phosphate => UDP-N-acetyl-alpha-D-glucosamine. UTP + N-Acetyl-alpha-D-glucosamine 1-phosphate <=> Diphosphate + UDP-N-acetyl-alpha-D-glucosamine (R00416, EC 2.7.7.23). Catalysed by bifunctional UDP-N-acetylglucosamine pyrophosphorylase / glucosamine-1-phosphate N-acetyltransferase: glmU (KPaMU14_09325).

[Other genes on the map]
KPaMU14_03450: UDP-glucose 4-epimerase [K01784; EC 5.1.3.2]
KPaMU14_03770: UDP-galactopyranose mutase [K01854; EC 5.4.99.9]
KPaMU14_11055: hypothetical protein [K01809; EC 5.3.1.8]
KPaMU14_09060: phosphomannomutase [K01840; EC 5.4.2.8]
manB (KPaMU14_11060): phosphomannomutase [K01840; EC 5.4.2.8]

[Compounds on the reference map, across all species]
UDP-glucose; UDP-N-acetyl-alpha-D-glucosamine; UDP-alpha-D-galactose; D-Fructose 6-phosphate; GDP-mannose; D-Glucose 1-phosphate; CMP-N-acetylneuraminate; UDP-glucuronate; UDP-N-acetyl-D-galactosamine; N-Acetylneuraminate; D-Mannose 6-phosphate; GDP-L-fucose; CDP-glucose; UDP-D-galacturonate; D-Mannose 1-phosphate; N-Acetyl-D-mannosamine; dTDP-4-dehydro-beta-L-rhamnose; dTDP-glucose; UDP-N-acetyl-D-mannosamine; CDP-4-dehydro-6-deoxy-D-glucose; GDP-4-dehydro-6-deoxy-D-mannose; CDP-abequose; UDP-L-iduronate; GDP-6-deoxy-D-talose; GDP-6-deoxy-D-mannose; dTDP-6-deoxy-beta-L-talose; dTDP-L-rhamnose; CDP-3,6-dideoxy-D-glucose; CDP-3,6-dideoxy-D-mannose; UDP-alpha-D-galactofuranose; dTDP-4-amino-4,6-dideoxy-D-glucose; CDP-4-dehydro-3,6-dideoxy-D-glucose; dTDP-4-amino-4,6-dideoxy-D-galactose; N-Acetyl-alpha-D-glucosamine 1-phosphate; UDP-N-acetyl-2-amino-2-deoxy-D-glucuronate; UDP-2-acetamido-4-dehydro-2,6-dideoxyglucose; UDP-2-acetamido-4-amino-2,4,6-trideoxy-alpha-D-glucose; dTDP-4-acetamido-4,6-dideoxy-D-glucose; UDP-N-acetyl-D-mannosaminouronate; dTDP-D-fucose; dTDP-4-oxo-6-deoxy-D-glucose; dTDP-3-oxo-6-deoxy-D-glucose; dTDP-3-amino-3,6-dideoxy-D-glucose; UDP-N-acetyl-D-galactosaminuronic acid; CDP-4-dehydro-3,6-dideoxy-D-glucose epimer; CDP-ascarylose; UDP-2,3-diacetamido-2,3-dideoxy-alpha-D-glucuronate; UDP-2,3-diacetamido-2,3-dideoxy-alpha-D-mannuronate; UDP-2-acetamido-2,6-dideoxy-beta-L-arabino-hexos-4-ulose; dTDP-3-amino-3,6-dideoxy-alpha-D-galactopyranose; dTDP-3-dehydro-6-deoxy-alpha-D-galactopyranose; UDP-4-amino-4,6-dideoxy-N-acetyl-beta-L-altrosamine; UDP-2,4-bis(acetamido)-2,4,6-trideoxy-beta-L-altropyranose; 2,4-Bis(acetamido)-2,4,6-trideoxy-beta-L-altropyranose; Pseudaminic acid; CMP-pseudaminic acid; dTDP-3-acetamido-3,6-dideoxy-alpha-D-galactopyranose; UDP-2-acetamido-3-amino-2,3-dideoxy-alpha-D-glucuronate; UDP-2-acetamido-2-deoxy-alpha-D-ribo-hex-3-uluronate; dTDP-4-acetamido-4,6-dideoxy-alpha-D-galactose; GDP-4-dehydro-3,6-dideoxy-alpha-D-mannose; GDP-beta-L-colitose; GDP-4-amino-4,6-dideoxy-alpha-D-mannose; GDP-4-acetamido-4,6-dideoxy-alpha-D-mannose; dTDP-alpha-D-fucofuranose; UDP-2-acetamido-2,6-dideoxy-beta-L-talose; UDP-2-acetamido-2,6-dideoxy-beta-L-lyxo-4-hexulose; UDP-N-acetyl-beta-L-fucosamine; UDP-2-acetamido-2-deoxy-alpha-D-galacturonamide; UDP-2,3-dideoxy-2-acetamido-3-acetamidino-alpha-D-mannuronic acid; UDP-2-acetamido-4-(D-alanylamino)-2,4,6-trideoxy-alpha-D-glucopyranose; UDP-2-acetamido-4-(D-alanylamino)-2,4,6-trideoxy-alpha-D-mannopyranose; 2-Acetamido-4-(D-alanylamino)-2,4,6-trideoxy-D-mannopyranose; 5-N-Acetyl-7-N-(D-alanyl)-legionaminic acid; CMP-5-N-acetyl-7-N-(D-alanyl)-legionaminic acid; UDP-2,4-diacetamido-2,4,6-trideoxy-beta-L-idose; UDP-2,4-diacetamido-2,4,6-trideoxy-beta-L-gulose; 2,4-Diacetamido-2,4,6-trideoxy-beta-L-gulose; 5,7-Diacetamido-3,5,7,9-tetradeoxy-L-glycero-D-galacto-non-2-ulosonic acid; CMP-5,7-diacetamido-3,5,7,9-tetradeoxy-L-glycero-D-galacto-non-2-ulosonic acid; dTDP-3-acetamido-3,6-dideoxy-alpha-D-glucose; UDP-2-acetamido-2,6-dideoxy-beta-L-mannose; UDP-2-acetamido-2,6-dideoxy-beta-L-glucose; UDP-2-acetamido-2,6-dideoxy-alpha-D-galactose; UDP-2-acetamido-2,6-dideoxy-alpha-D-glucose; UDP-2,6-dideoxy-2-acetamidino-beta-L-galactose; UDP-4-amino-4,6-dideoxy-N-acetyl-beta-L-idosamine; GDP-N-formyl-alpha-D-perosamine; UDP-2-acetamido-4-amino-2,4,6-trideoxy-D-galactose; UDP-2-acetamido-2-deoxy-L-altruronic acid

[Modules complete in this genome]
UDP-ManNAcA biosynthesis, UDP-GlcNAc => UDP-ManNAcA (M01014)

[Related pathways]
Amino sugar and nucleotide sugar metabolism
